Organism: Dictyobacter arantiisoli. Proteins placed by automatic annotation (unreviewed entries).

Sub-pathway: AMP from ADP
Step 1 of 1: adenylate kinase (EC 2.7.4.3). Genes: adk (KDI_25340, A0A5A5TBU6)
  AMP + ATP = 2 ADP [RHEA:12973]

Sub-pathway: AMP from adenine
Step 1 of 1: adenine phosphoribosyltransferase (EC 2.4.2.7). Genes: apt (KDI_02260, A0A5A5T5M0)
  AMP + diphosphate = 5-phospho-alpha-D-ribose 1-diphosphate + adenine [RHEA:16609]

Pathway: AMP biosynthesis via salvage pathway (purine metabolism) in Dictyobacter arantiisoli.
